Path2Models BMID000000141771: Lysine degradation
Organism: Ashbya gossypii (strain ATCC 10895 / CBS 109.51 / FGSC 9923 / NRRL Y-1056)
16 reactions and 15 genes.
The model assigns no subsystems; reactions are grouped by the KEGG pathway of their KEGG reaction, so a group may be only a fragment of its pathway. Arrows are two-way because the pipeline did not curate directions.

1. Acetyl-CoA:acetyl-CoA C-acetyltransferase, EC 2.3.1.16, 2.3.1.9
   CoA + acetoacetyl-CoA(4-) <=> 2 acetyl-CoA(4-)  (intracellular)
   Genes: ERG10 [AGOS_ADR165C]
   KEGG R00238

2. N6-(L-1,3-Dicarboxypropyl)-L-lysine:NADP+ oxidoreductase, EC 1.5.1.10, 1.5.1.9
   H2O + L-saccharopine + NADP(+) <=> H(+) + allysine zwitterion + NADPH + L-glutamate  (intracellular)
   Genes: LYS9 [AGOS_ABR116C]
   KEGG R02315

3. L-2-Aminoadipate-6-semialdehyde:NAD+ 6-oxidoreductase, EC 1.2.1.-, 1.2.1.31
   H2O + allysine zwitterion + NAD(+) <=> 2 H(+) + NADH(2-) + L-2-aminoadipate  (intracellular)
   Genes: LYS2 [AGOS_ADL346W]
   KEGG R03102

4. L-2-aminoadipate:2-oxoglutarate aminotransferase, EC 2.6.1.39
   2-oxoglutarate + L-2-aminoadipate <=> 2-oxoadipate(2-) + L-glutamate  (intracellular)
   Genes: ARO8 [AGOS_AFR548C]
   KEGG R01939

5. 2-Oxoadipate:lipoamde 2-oxidoreductase(decarboxylating and acceptor-succinylating), EC 1.2.4.2
   2 H(+) + 2-oxoadipate(2-) + Enzyme N6-(lipoyl)lysine <=> CO(2) + [Dihydrolipoyllysine-residue succinyltransferase] S-glutaryldihydrolipoyllysine  (intracellular)
   Genes: KGD1 [AGOS_AER374C]
   KEGG R01940

6. Glutaryl-CoA:dihydrolipoamide S-succinyltransferase, EC 2.3.1.61
   dihydrolipoylprotein + glutaryl-CoA(5-) <=> CoA + [Dihydrolipoyllysine-residue succinyltransferase] S-glutaryldihydrolipoyllysine  (intracellular)
   Genes: KGD2 [AGOS_AGL200W]
   KEGG R02571

7. N6,N6,N6-Trimethyl-L-lysine,2-oxoglutarate:oxygen oxidoreductase (3-hydroxylating), EC 1.14.11.8
   CO(2) + succinate(2-) + 3-hydroxy-N(6),N(6),N(6)-trimethyl-L-lysine zwitterion <=> N(6),N(6),N(6)-trimethyl-L-lysine + 2-oxoglutarate + dioxygen  (intracellular)
   Genes: AGOS_AEL035W
   KEGG R03451

8. N6-(L-1,3-Dicarboxypropyl)-L-lysine:NAD+ oxidoreductase (L-lysine-forming), EC 1.5.1.7
   H2O + L-saccharopine + NAD(+) <=> H(+) + NADH(2-) + 2-oxoglutarate + L-lysinium(1+)  (intracellular)
   Genes: LYS1 [AGOS_ACR167C]
   KEGG R00715

9. N6-(L-1,3-Dicarboxypropyl)-L-lysine:NADP+ oxidoreductase (L-lysine-forming), EC 1.5.1.7, 1.5.1.8
   H2O + L-saccharopine + NADP(+) <=> H(+) + 2-oxoglutarate + NADPH + L-lysinium(1+)  (intracellular)
   Genes: LYS1 [AGOS_ACR167C]
   KEGG R00716

10. 4-Trimethylammoniobutanal:NAD+ 1-oxidoreductase, EC 1.2.1.3, 1.2.1.47
   H2O + NAD(+) + 4-trimethylammoniobutanal <=> 2 H(+) + NADH(2-) + 4-(trimethylammonio)butanoate  (intracellular)
   Genes: ALD5 [AGOS_ACL044W] or ALD4 [AGOS_ADR417W]
   KEGG R03283

11. N6-(L-1,3-Dicarboxypropyl)-L-lysine:NAD+ oxidoreductase, EC 1.5.1.9
   H2O + L-saccharopine + NAD(+) <=> H(+) + NADH(2-) + allysine zwitterion + L-glutamate  (intracellular)
   Genes: LYS9 [AGOS_ABR116C]
   KEGG R02313

12. L-2-Aminoadipate-6-semialdehyde:NADP+ 6-oxidoreductase, EC 1.2.1.31
   H2O + allysine zwitterion + NADP(+) <=> 2 H(+) + L-2-aminoadipate + NADPH  (intracellular)
   Genes: LYS2 [AGOS_ADL346W]
   KEGG R03103

13. Butanoyl-CoA:(acceptor) 2,3-oxidoreductase, EC 1.3.1.44, 1.3.8.1, 1.3.99.2
   H(+) + NADH(2-) + crotonoyl-CoA(4-) <=> butanoyl-CoA + NAD(+)  (intracellular)
   Genes: POX1 [AGOS_AER358C] or AGOS_AFL213W
   KEGG R01171

14. S-adenosyl-L-methionine:cytochrome-c-L-lysine N6-methyltransferase, EC 2.1.1.43, 2.1.1.59, 2.1.1.60
   S-adenosyl-L-homocysteine + Protein N6,N6,N6-trimethyl-L-lysine <=> S-adenosyl-L-methionine + protein N6,N6-dimethyl-L-lysine  (intracellular)
   Genes: SET1 [AGOS_ABR136W] or SET2 [AGOS_AEL128C] or DOT1 [AGOS_AER326C]
   KEGG R04867

15. S-adenosyl-L-methionine:cytochrome-c-L-lysine N6-methyltransferase, EC 2.1.1.43, 2.1.1.59, 2.1.1.60
   S-adenosyl-L-homocysteine + protein N6,N6-dimethyl-L-lysine <=> S-adenosyl-L-methionine + Protein N6-methyl-L-lysine  (intracellular)
   Genes: SET1 [AGOS_ABR136W] or SET2 [AGOS_AEL128C] or DOT1 [AGOS_AER326C]
   KEGG R04866

16. R03875, EC 2.1.1.43, 2.1.1.59, 2.1.1.60
   H(+) + S-adenosyl-L-homocysteine + Protein N6-methyl-L-lysine <=> S-adenosyl-L-methionine + Protein lysine  (intracellular)
   Genes: SET1 [AGOS_ABR136W] or SET2 [AGOS_AEL128C] or DOT1 [AGOS_AER326C]
   KEGG R03875

Genes: ERG10, LYS1, LYS9, ARO8, AGOS_AEL035W, SET1, SET2, DOT1, LYS2, KGD1, ALD5, ALD4, KGD2, POX1, AGOS_AFL213W